Organism: Paracoccus homiensis. Proteins placed by automatic annotation (unreviewed entries).

Other members. Genes: SAMN04489858_10787 (A0A1I0FWK0)

Pathway: urate degradation (purine metabolism) in Paracoccus homiensis.
